Pathway: Valine, leucine and isoleucine degradation - Xenorhabdus nematophila ATCC 19061
KEGG pathway xne00280
Organism: Xenorhabdus nematophila ATCC 19061 (Prokaryotes > Bacteria > Enterobacteria > Xenorhabdus)
Projected from a reference pathway through KEGG orthologs, so not all of it need apply to this organism.
Class: Metabolism > Amino acid metabolism

[Reactions]
L-Leucine <=> 4-Methyl-2-oxopentanoate. L-Leucine + 2-Oxoglutarate <=> 4-Methyl-2-oxopentanoate + L-Glutamate (R01090, EC 2.6.1.42). Catalysed by branched-chain amino acid aminotransferase: ilvE (XNC1_0370).
4-Methyl-2-oxopentanoate + Thiamin diphosphate => 3-Methyl-1-hydroxybutyl-ThPP. 4-Methyl-2-oxopentanoate + Thiamin diphosphate <=> 3-Methyl-1-hydroxybutyl-ThPP + CO2 (R07601, EC 1.2.4.4). Catalysed by 2-oxoisovalerate dehydrogenase E1 component: XNC1_1758.
3-Methyl-1-hydroxybutyl-ThPP + Enzyme N6-(lipoyl)lysine <=> [Dihydrolipoyllysine-residue (2-methylpropanoyl)transferase] S-(3-methylbutanoyl)dihydrolipoyllysine + Thiamin diphosphate (R07602, EC 1.2.4.4). Catalysed by 2-oxoisovalerate dehydrogenase E1 component: XNC1_1758.
Enzyme N6-(dihydrolipoyl)lysine => Enzyme N6-(lipoyl)lysine. Enzyme N6-(dihydrolipoyl)lysine + NAD+ <=> Enzyme N6-(lipoyl)lysine + NADH + H+ (R07618, EC 1.8.1.4). Catalysed by dihydrolipoyl dehydrogenase: lpd (XNC1_1082).
Propanoyl-CoA => (S)-Methylmalonyl-CoA. ATP + Propanoyl-CoA + HCO3- <=> ADP + Orthophosphate + (S)-Methylmalonyl-CoA (R01859, EC 6.4.1.3). Catalysed by acetyl-CoA/propionyl-CoA/long-chain acyl-CoA carboxylase, biotin carboxylase, biotin carboxyl carrier protein: accA (XNC1_0633).
3-Methyl-2-oxobutanoic acid + Thiamin diphosphate => 2-Methyl-1-hydroxypropyl-ThPP. 3-Methyl-2-oxobutanoic acid + Thiamin diphosphate <=> 2-Methyl-1-hydroxypropyl-ThPP + CO2 (R07599, EC 1.2.4.4). Catalysed by 2-oxoisovalerate dehydrogenase E1 component: XNC1_1758.
2-Methyl-1-hydroxypropyl-ThPP + Enzyme N6-(lipoyl)lysine <=> [Dihydrolipoyllysine-residue (2-methylpropanoyl)transferase] S-(2-methylpropanoyl)dihydrolipoyllysine + Thiamin diphosphate (R07600, EC 1.2.4.4). Catalysed by 2-oxoisovalerate dehydrogenase E1 component: XNC1_1758.
(S)-3-Methyl-2-oxopentanoic acid + Thiamin diphosphate => 2-Methyl-1-hydroxybutyl-ThPP. (S)-3-Methyl-2-oxopentanoic acid + Thiamin diphosphate <=> 2-Methyl-1-hydroxybutyl-ThPP + CO2 (R07603, EC 1.2.4.4). Catalysed by 2-oxoisovalerate dehydrogenase E1 component: XNC1_1758.
Enzyme N6-(lipoyl)lysine + 2-Methyl-1-hydroxybutyl-ThPP => [Dihydrolipoyllysine-residue (2-methylpropanoyl)transferase] S-(2-methylbutanoyl)dihydrolipoyllysine + Thiamin diphosphate. 2-Methyl-1-hydroxybutyl-ThPP + Enzyme N6-(lipoyl)lysine <=> [Dihydrolipoyllysine-residue (2-methylpropanoyl)transferase] S-(2-methylbutanoyl)dihydrolipoyllysine + Thiamin diphosphate (R07604, EC 1.2.4.4). Catalysed by 2-oxoisovalerate dehydrogenase E1 component: XNC1_1758.
2-Methylbut-2-enoyl-CoA => (2S,3S)-3-Hydroxy-2-methylbutanoyl-CoA. (2S,3S)-3-Hydroxy-2-methylbutanoyl-CoA <=> 2-Methylbut-2-enoyl-CoA + H2O (R04204, EC 4.2.1.17). Catalysed by enoyl-CoA hydratase: paaF (XNC1_4621); 3-hydroxyacyl-CoA dehydrogenase / enoyl-CoA hydratase / 3-hydroxybutyryl-CoA epimerase: fadJ (XNC1_3194); 3-hydroxyacyl-CoA dehydrogenase / enoyl-CoA hydratase / 3-hydroxybutyryl-CoA epimerase / enoyl-CoA isomerase: fadB (XNC1_3875).
(2S,3S)-3-Hydroxy-2-methylbutanoyl-CoA <=> 2-Methylacetoacetyl-CoA. (2S,3S)-3-Hydroxy-2-methylbutanoyl-CoA + NAD+ <=> 2-Methylacetoacetyl-CoA + NADH + H+ (R04203, EC 1.1.1.35). Catalysed by 3-hydroxyacyl-CoA dehydrogenase / enoyl-CoA hydratase / 3-hydroxybutyryl-CoA epimerase: fadJ; 3-hydroxyacyl-CoA dehydrogenase / enoyl-CoA hydratase / 3-hydroxybutyryl-CoA epimerase / enoyl-CoA isomerase: fadB.
2-Methylacetoacetyl-CoA => Propanoyl-CoA + Acetyl-CoA. Propanoyl-CoA + Acetyl-CoA <=> CoA + 2-Methylacetoacetyl-CoA (R00927, EC 2.3.1.16). Catalysed by acetyl-CoA acyltransferase: fadI (XNC1_3195), fadA (XNC1_3876).
Acetyl-CoA <=> Acetoacetyl-CoA. 2 Acetyl-CoA <=> CoA + Acetoacetyl-CoA (R00238, EC 2.3.1.16). Catalysed by acetyl-CoA acyltransferase: fadI, fadA.
2-Methylprop-2-enoyl-CoA => (S)-3-Hydroxyisobutyryl-CoA. 2-Methylprop-2-enoyl-CoA + H2O <=> (S)-3-Hydroxyisobutyryl-CoA (R04224, EC 4.2.1.17). Catalysed by enoyl-CoA hydratase: paaF; 3-hydroxyacyl-CoA dehydrogenase / enoyl-CoA hydratase / 3-hydroxybutyryl-CoA epimerase: fadJ; 3-hydroxyacyl-CoA dehydrogenase / enoyl-CoA hydratase / 3-hydroxybutyryl-CoA epimerase / enoyl-CoA isomerase: fadB.
(S)-Methylmalonate semialdehyde => Methylmalonate. (S)-Methylmalonate semialdehyde + NAD+ + H2O <=> Methylmalonate + NADH + H+ (R03869, EC 1.2.1.3). Catalysed by aldehyde dehydrogenase (NAD+): aldB (XNC1_0875).
3-Methylcrotonyl-CoA <=> 3-Hydroxyisovaleryl-CoA. 3-Hydroxyisovaleryl-CoA <=> 3-Methylcrotonyl-CoA + H2O (R04137, EC 4.2.1.17). Catalysed by enoyl-CoA hydratase: paaF; 3-hydroxyacyl-CoA dehydrogenase / enoyl-CoA hydratase / 3-hydroxybutyryl-CoA epimerase: fadJ; 3-hydroxyacyl-CoA dehydrogenase / enoyl-CoA hydratase / 3-hydroxybutyryl-CoA epimerase / enoyl-CoA isomerase: fadB.
L-Valine <=> 3-Methyl-2-oxobutanoic acid. L-Valine + 2-Oxoglutarate <=> 3-Methyl-2-oxobutanoic acid + L-Glutamate (R01214, EC 2.6.1.42). Catalysed by branched-chain amino acid aminotransferase: ilvE.
2-Methyl-3-oxopropanoate => Propanoyl-CoA. 2-Methyl-3-oxopropanoate + CoA + NAD+ <=> Propanoyl-CoA + CO2 + NADH + H+ (R00922, EC 1.2.1.27). Catalysed by malonate-semialdehyde dehydrogenase (acetylating) / methylmalonate-semialdehyde dehydrogenase: mmsA (XNC1_2264), mmsA (XNC1_2985).
L-Isoleucine <=> (S)-3-Methyl-2-oxopentanoic acid. L-Isoleucine + 2-Oxoglutarate <=> (S)-3-Methyl-2-oxopentanoic acid + L-Glutamate (R02199, EC 2.6.1.42). Catalysed by branched-chain amino acid aminotransferase: ilvE.
L-3-Aminoisobutanoate <=> (S)-Methylmalonate semialdehyde. L-Alanine + (S)-Methylmalonate semialdehyde <=> Pyruvate + L-3-Aminoisobutanoate (R04187, EC 2.6.1.18). Catalysed by beta-alanine--pyruvate transaminase: XNC1_2263.
